Fatty acid biosynthesis in Spirosoma fluviale

Class: Lipid metabolism. Proteins placed by automatic annotation (unreviewed entries).

Member: beta-ketoacyl-[acyl-carrier-protein] synthase III (EC 2.3.1.180). Genes: SAMN06269250_5824 (A0A286GPR0), fabH (SAMN06269250_5626, A0A286GPX0)
  malonyl-[ACP] + acetyl-CoA + H(+) = 3-oxobutanoyl-[ACP] + CO2 + CoA [RHEA:12080]
Member: 3-oxoacyl-[acyl-carrier-protein] reductase (EC 1.1.1.100). Genes: SAMN06269250_1316 (A0A286FAK0)
  a (3R)-hydroxyacyl-[ACP] + NADP(+) = a 3-oxoacyl-[ACP] + NADPH + H(+) [RHEA:17397]
Member: beta-ketoacyl-[acyl-carrier-protein] synthase I (EC 2.3.1.41); beta-ketoacyl-[acyl-carrier-protein] synthase II (EC 2.3.1.179). Genes: SAMN06269250_2472 (A0A286FXX0)
  a fatty acyl-[ACP] + malonyl-[ACP] + H(+) = a 3-oxoacyl-[ACP] + holo-[ACP] + CO2 [RHEA:22836]
  (9Z)-hexadecenoyl-[ACP] + malonyl-[ACP] + H(+) = 3-oxo-(11Z)-octadecenoyl-[ACP] + holo-[ACP] + CO2 [RHEA:55040]
Other members. Genes: acpP (SAMN06269250_2473, A0A286FXS9), acpP (SAMN06269250_3713, A0A286G8R2), SAMN06269250_5628 (A0A286GNC6)
